Cell cycle organisation > organellar DNA replication > DNA recombination
Solanum tuberosum, MapMan bin assignment (PLAZA 5.0)

Identifier: 13.5.7
Parent bin: Cell cycle organisation > organellar DNA replication
Child terms with annotated genes: Cell cycle organisation > organellar DNA replication > DNA recombination > recombination mediator (Whirly) (3); Cell cycle organisation > organellar DNA replication > DNA recombination > recombination mediator (RAD52) (2); Cell cycle organisation > organellar DNA replication > DNA recombination > Holliday junction resolvase (MOC1) (1)

Cell cycle organisation > organellar DNA replication > DNA recombination > recombination mediator (Whirly) (3):
PGSC0003DMG400025355, LOC102577630, LOC102577544

Cell cycle organisation > organellar DNA replication > DNA recombination > recombination mediator (RAD52) (2):
- LOC102587460 (uncharacterized LOC102587460)
- LOC102601709 (uncharacterized LOC102601709)

Cell cycle organisation > organellar DNA replication > DNA recombination > Holliday junction resolvase (MOC1) (1):
PGSC0003DMG400004431
